CoA synthesis in Proteus penneri ATCC 35198
Subsystem of AGORA2 Proteus penneri ATCC 35198, a genome-scale metabolic model of Proteus penneri ATCC 35198, version 2.01. It holds 13 reactions and 14 genes.
Reactions are grouped by the subsystem they have in other AGORA2 strains.

1. ATP:Pantothenate 4-Phosphotransferase (r0578), EC 2.7.1.33
   ATP + pantetheine <=> ADP + H+ + Pantetheine 4-phosphate  (cytoplasm)
   Genes: 471881.3.2454_7.peg or 471881.3.2455_7.peg

2. Phosphopantetheine Adenylyltransferase (Ec 2.7.7.3) (PTPAT)
   ATP + H+ + Pantetheine 4-phosphate => Dephospho-CoA + Diphosphate  (cytoplasm)
   Genes: 471881.3.1217_15.peg

3. Dephospho Coenzyme A Kinase (DPCOAK), EC 2.7.1.24
   ATP + Dephospho-CoA => ADP + CoA + H+  (cytoplasm)
   Genes: 471881.3.739_12.peg

4. 2 dehydropantoate formaldehyde lyase 3 methyl 2 oxobutanoate forming (2DHPL)
   2-Dehydropantoate <=> 3-methyl-2-oxobutanoate + formaldehyde  (cytoplasm)
   Genes: g.1703.peg.977

5. 3-methyl-2-oxobutanoate hydroxymethyltransferase (MOHMT), EC 2.1.2.11
   3-methyl-2-oxobutanoate + H2O + 5,10-Methylenetetrahydrofolate => 2-Dehydropantoate + 5,6,7,8-Tetrahydrofolate  (cytoplasm)
   Genes: 471881.3.1934.peg

6. 2-dehydropantoate 2-reductase (DPR), EC 1.1.1.169
   2-Dehydropantoate + H+ + NADPH => NADP+ + (R)-Pantoate  (cytoplasm)
   Genes: 471881.3.2076.peg

7. pantothenate synthase (PANTS), EC 6.3.2.1
   beta-alanine + ATP + (R)-Pantoate => AMP + H+ + (R)-Pantothenate + Diphosphate  (cytoplasm)
   Genes: 471881.3.1935.peg

8. Pantothenate Kinase (PNTK), EC 2.7.1.33
   ATP + (R)-Pantothenate => D-4-Phosphopantothenate + ADP + H+  (cytoplasm)
   Genes: 471881.3.2454_7.peg or 471881.3.2455_7.peg

9. Phosphopantothenate-Cysteine Ligase (PPNCL3), EC 6.3.2.-, 6.3.2.5
   D-4-Phosphopantothenate + ATP + L-cysteine => N-((R)-4-Phosphopantothenoyl)-L-cysteine + AMP + H+ + Diphosphate  (cytoplasm)
   Genes: g.1703.peg.260 or g.1703.peg.162

10. Phosphopantothenoylcysteine Decarboxylase (PPCDC), EC 4.1.1.36
   N-((R)-4-Phosphopantothenoyl)-L-cysteine + H+ => CO2 + Pantetheine 4-phosphate  (cytoplasm)
   Genes: 471881.3.1233.peg or 471881.3.1234.peg

11. (R)-4-Phosphopantothenate:L-Cysteine Ligase Ec:6.3.2.5 (r0671)
   D-4-Phosphopantothenate + CTP + L-cysteine => N-((R)-4-Phosphopantothenoyl)-L-cysteine + CMP + H+ + Diphosphate  (cytoplasm)
   Genes: 471881.3.1233.peg or 471881.3.1234.peg

12. acyl-carrier protein synthase (ACPS1), EC 2.7.8.7
   apoprotein + CoA => acyl carrier protein + H+ + adenosine 3,5-bismonophosphate(4-)  (cytoplasm)
   Genes: g.1703.peg.4097

13. [acyl-carrier-protein] phosphodiesterase (ACPpds), EC 3.1.4.14
   acyl carrier protein + H2O => apoprotein + H+ + Pantetheine 4-phosphate  (cytoplasm)
   Genes: g.1703.peg.1976